Organism: Aestuariirhabdus litorea. Proteins placed by automatic annotation (unreviewed entries).

Sub-pathway: 1,4-dihydroxy-2-naphthoate from chorismate
Step 2 of 7: 2-succinyl-5-enolpyruvyl-6-hydroxy-3-cyclohexene-1-carboxylic-acid synthase (EC 2.2.1.9). Genes: menD (D0544_11700, A0A3P3VKX9)
  isochorismate + 2-oxoglutarate + H(+) = 5-enolpyruvoyl-6-hydroxy-2-succinyl-cyclohex-3-ene-1-carboxylate + CO2 [RHEA:25593]
Step 6 of 7: 1,4-dihydroxy-2-naphthoyl-CoA synthase (EC 4.1.3.36). Genes: menB (D0544_11705, A0A3P3VLC6)
  2-succinylbenzoyl-CoA + H(+) = 1,4-dihydroxy-2-naphthoyl-CoA + H2O [RHEA:26562]

Pathway: 1,4-dihydroxy-2-naphthoate biosynthesis (quinol/quinone metabolism) in Aestuariirhabdus litorea.
